ADP-L-glycero-beta-D-manno-heptose biosynthesis in Serratia symbiotica str. Tucson

Class: Nucleotide-sugar biosynthesis. Proteins placed by automatic annotation (unreviewed entries).

Sub-pathway: ADP-L-glycero-beta-D-manno-heptose from D-glycero-beta-D-manno-heptose 7-phosphate
Step 1 of 4: D-glycero-beta-D-manno-heptose-7-phosphate kinase (EC 2.7.1.167); D-glycero-beta-D-manno-heptose 1-phosphate adenylyltransferase (EC 2.7.7.70). Genes: rfaE (SSYM_1774, E9CN61)
  D-glycero-beta-D-manno-heptose 7-phosphate + ATP = D-glycero-beta-D-manno-heptose 1,7-bisphosphate + ADP + H(+) [RHEA:27473]
  D-glycero-beta-D-manno-heptose 1-phosphate + ATP + H(+) = ADP-D-glycero-beta-D-manno-heptose + diphosphate [RHEA:27465]
Step 4 of 4: ADP-glyceromanno-heptose 6-epimerase (EC 5.1.3.20). Genes: rfaD (SSYM_0879, E9CL12)
  ADP-D-glycero-beta-D-manno-heptose = ADP-L-glycero-beta-D-manno-heptose [RHEA:17577]
